Carbohydrate-active enzymes of one genome, by CAZy family (locus or protein name [GenBank protein]).
Glycoside Hydrolases (GH) in 69 proteins; GlycosylTransferases (GT) in 45 proteins; Polysaccharide Lyases (PL) in 1 proteins; Carbohydrate Esterases (CE) in 5 proteins; Carbohydrate-Binding Modules (CBM) in 12 proteins

GH1
  LGM21_17745 [UDC64520.1]
  LGM21_04050 [UDC66740.1]
  LGM21_06635 [UDC67206.1]
  LGM21_08235 (AscB) [UDC67497.1]
  LGM21_11755 [UDC68121.1]
  LGM21_05315 [UDC66972.1]
  LGM21_04480 [UDC66816.1]
GH2
  LGM21_13645 [UDC63776.1]
  LGM21_15250 (fragment) [UDC64064.1]
GH3
  LGM21_08275 (BglX) [UDC67505.1]
  LGM21_16430 (NagZ) [UDC64277.1]
  LGM21_05805 [UDC67058.1]
GH4
  LGM21_00435 [UDC66076.1]
  LGM21_15315 [UDC64076.1]
  LGM21_13260 [UDC63703.1]
  LGM21_00100 [UDC66014.1]
  LGM21_15675 [UDC64139.1]
  LGM21_24005 [UDC65662.1]
GH8
  LGM21_01110 (BcsZ) [UDC66200.1]
  LGM21_01070 [UDC66192.1]
GH13
  LGM21_12355 [UDC68227.1]
  LGM21_23320 (TreC) [UDC65536.1]
  LGM21_09350 (AmyA) [UDC67699.1]
  LGM21_00825 [UDC66150.1]
GH18
  LGM21_15850 [UDC64171.1]
GH23
  LGM21_22215 (SltY) [UDC65337.1]
  LGM21_09985 (EmtA) [UDC67811.1]
  LGM21_24255 [UDC65706.1]
  LGM21_03765 (MltC) [UDC66687.1]
  LGM21_06335 (MltF) [UDC67149.1]
  LGM21_07335 [UDC67326.1]
GH23+CBM50+CBM50
  LGM21_20990 (MltD) [UDC65112.1]
GH24
  LGM21_14345 [UDC63899.1]
  LGM21_07215 [UDC67305.1]
GH31
  LGM21_17720 [UDC64516.1]
GH32
  LGM21_04415 [UDC68399.1]
  LGM21_19465 [UDC64828.1]
GH33
  LGM21_13530 [UDC63755.1]
GH36
  LGM21_25445 [UDC65914.1]
  LGM21_03730 [UDC66682.1]
GH37
  LGM21_09995 [UDC67813.1]
  LGM21_01170 [UDC66212.1]
GH39
  LGM21_08600 [UDC67565.1]
GH42
  LGM21_19900 [UDC64909.1]
  LGM21_23530 [UDC65578.1]
GH43
  LGM21_21565 [UDC65212.1]
GH43+CBM91
  LGM21_22970 [UDC65473.1]
GH53
  LGM21_19905 [UDC64910.1]
GH77
  LGM21_01670 (MalQ) [UDC66306.1]
GH78
  LGM21_12425 [UDC68486.1]
GH91
  LGM21_25425 [UDC65910.1]
GH102
  LGM21_04840 (MltA) [UDC66882.1]
GH103
  LGM21_05430 (MltB) [UDC66993.1]
GH104
  LGM21_03280 [UDC66601.1]
GH105
  LGM21_09520 [UDC67725.1]
GH127
  LGM21_00800 [UDC66145.1]
GH186
  LGM21_16635 (MdoG) [UDC64314.1]
  LGM21_11830 [UDC68136.1]
GHnc
  LGM21_15370 [UDC64086.1]
  LGM21_26275 [UDC68634.1]
  LGM21_00830 [UDC66151.1]
  LGM21_09065 [UDC67650.1]
  LGM21_16475 (YceG) [UDC64285.1]
GT2
  LGM21_01290 (ArnC) [UDC66235.1]
  LGM21_01370 [UDC66251.1]
  LGM21_01050 (BcsA) [UDC66188.1]
  LGM21_01100 (BcsA) [UDC66198.1]
  LGM21_00685 [UDC66124.1]
  LGM21_16630 (MdoH) [UDC64313.1]
  LGM21_23960 (PgaC) [UDC65653.1]
  LGM21_00610 [UDC66109.1]
  LGM21_00620 [UDC66111.1]
  LGM21_23000 [UDC65479.1]
GT4
  LGM21_08590 [UDC67563.1]
  LGM21_08580 [UDC67561.1]
  LGM21_08615 [UDC67568.1]
  LGM21_00630 [UDC66113.1]
  LGM21_08680 [UDC67580.1]
  LGM21_08595 [UDC67564.1]
  LGM21_08575 [UDC67560.1]
  LGM21_00625 [UDC66112.1]
  LGM21_08685 (WbdC) [UDC67581.1]
GT4+GT4
  LGM21_08675 (WbdA) [UDC67579.1]
GT5
  LGM21_01630 (GlgA) [UDC66298.1]
GT9
  LGM21_16005 [UDC68536.1]
  LGM21_00665 (RfaF) [UDC66120.1]
  LGM21_00660 (RfaC) [UDC66119.1]
  LGM21_00635 (RfaQ) [UDC66114.1]
  LGM21_00645 [UDC66116.1]
GT19
  LGM21_21145 (LpxB) [UDC65134.1]
GT20
  LGM21_09505 (OtsA) [UDC67722.1]
GT26
  LGM21_24975 (RffM) [UDC65829.1]
GT28
  LGM21_21665 (MurG) [UDC65232.1]
GT30
  LGM21_00615 (WaaA) [UDC66110.1]
GT35
  LGM21_01665 (MalP) [UDC66305.1]
  LGM21_01635 (GlgP) [UDC66299.1]
  LGM21_16995 [UDC64377.1]
GT51
  LGM21_01765 (MrcA) [UDC66325.1]
  LGM21_02495 (MtgA) [UDC66459.1]
  LGM21_06500 (PbpC) [UDC67180.1]
  LGM21_21300 (MrcB) [UDC65164.1]
GT56
  LGM21_24985 [UDC65831.1]
GT73
  LGM21_00655 [UDC66118.1]
GT83
  LGM21_01305 (ArnT) [UDC66238.1]
GT119
  LGM21_21670 (FtsW) [UDC65233.1]
  LGM21_18675 (MrdB) [UDC64679.1]
GT120
  LGM21_24980 (WzyE) [UDC65830.1]
GT121
  LGM21_00650 [UDC66117.1]
PL22
  LGM21_04385 [UDC66800.1]
CE4
  LGM21_12640 (PuuE) (fragment) [UDC68489.1]
CE4+GH153
  LGM21_23955 (PgaB) [UDC65652.1]
CE8
  LGM21_18045 [UDC64578.1]
CE9
  LGM21_18515 (NagA) [UDC64655.1]
CE11
  LGM21_21635 (LpxC) [UDC65226.1]
CBM34+GH13
  LGM21_20350 (MalZ) [UDC64995.1]
CBM41+CBM48+GH13
  LGM21_21315 (PulA) [UDC65167.1]
CBM48+GH13
  LGM21_01615 (GlgB) [UDC66295.1]
  LGM21_26725 (GlgB) [UDC68808.1]
  LGM21_01620 (GlgX) [UDC66296.1]
CBM50
  LGM21_09610 (MepM) [UDC67742.1]
  LGM21_05100 (NlpD) [UDC66931.1]
  LGM21_13090 (LysM) [UDC68361.1]
  LGM21_04120 [UDC66753.1]

Name of this entry: Klebsiella quasipneumoniae subsp. quasipneumoniae 18A069.